A KEGG organism pathway
Organism: Duganella zoogloeoides (Prokaryotes > Bacteria > Betaproteobacteria > Duganella)
Projected from a reference pathway through KEGG orthologs, so not all of it need apply to this organism.

## Reactions
- Palmitoyl-CoA => Hexadecanoic acid. Palmitoyl-CoA + H2O <=> CoA + Hexadecanoic acid (R01274, EC 3.1.2.2, 3.1.2.-). Catalysed by acyl-CoA thioesterase I: SR858_11915; acyl-CoA thioesterase: SR858_00140.
- Stearoyl-CoA => Oleoyl-CoA. Stearoyl-CoA + 2 Ferrocytochrome b5 + Oxygen + 2 H+ <=> Oleoyl-CoA + 2 Ferricytochrome b5 + 2 H2O (R02222, EC 1.14.19.1). Catalysed by stearoyl-CoA desaturase (Delta-9 desaturase): SR858_04515, SR858_16550.
- Palmitoyl-CoA => Palmitoleoyl-CoA. Palmitoyl-CoA + 2 Ferrocytochrome b5 + Oxygen + 2 H+ <=> Palmitoleoyl-CoA + 2 Ferricytochrome b5 + 2 H2O (R12173, EC 1.14.19.1). Catalysed by stearoyl-CoA desaturase (Delta-9 desaturase): SR858_04515, SR858_16550.

This pathway is Biosynthesis of unsaturated fatty acids - Duganella zoogloeoides.
KEGG pathway dzo01040
Class: Metabolism > Lipid metabolism
